One subsystem of KBase model GCF_001420995.1, a genome-scale metabolic model of Pseudonocardia sp. EC080619-01: 14 reactions and 24 genes.
The model file names no subsystems; reactions are grouped by the subsystem or pathway that their identifiers have in BiGG, VMH, KEGG or MetaCyc, so a group may be only a fragment of its pathway.

reaction | equation | compartment | EC | gene rule | PMID
5-Methylthio-5-deoxy-D-ribose-1-phosphate ketol-isomerase | methylthioribose-1-phosphate ⇌ methylthioribulose-1-phosphate | cytosol | 5.3.1.23 | AD017_RS00225 | -
Acetyl-CoA:L-homoserine O-acetyltransferase | Acetyl-CoA + L-Homoserine → CoA + O-Acetyl-L-homoserine | cytosol | 2.3.1.31 | AD017_RS05535 and AD017_RS21275 and AD017_RS18065 and AD017_RS01540 | -
O-acetyl-L-homoserine acetate-lyase (L-homocysteine forming) | H2S2O3 + O-Acetyl-L-homoserine + trdrd → Acetate + H+ + Sulfite + Homocysteine + trdox | cytosol | - | AD017_RS05540 and AD017_RS02480 | -
5-Methyltetrahydropteroyltri-L-glutamate:L-homocysteine S-methyltransferase | Homocysteine + 5-Methyltetrahydropteroyltri-L-glutamate ⇌ L-Methionine + Tetrahydropteroyltri-L-glutamate | cytosol | 2.1.1.14 | AD017_RS15880 | -
ATP:L-methionine S-adenosyltransferase | H2O + ATP + L-Methionine → Phosphate + PPi + S-Adenosyl-L-methionine + H+ | cytosol | 2.5.1.6 | AD017_RS24670 | -
S-adenosyl-L-methionine carboxy-lyase [(5-deoxy-5-adenosyl)(3-aminopropyl)methylsulfonium-forming] | S-Adenosyl-L-methionine + H+ → CO2 + S-Adenosylmethioninamine | cytosol | 4.1.1.50 | - | -
S-Adenosylmethioninamine:putrescine 3-aminopropyltransferase | Putrescine + S-Adenosylmethioninamine → H+ + 5-Methylthioadenosine + Spermidine | cytosol | 2.5.1.16 | AD017_RS26315 and AD017_RS14850 and AD017_RS24530 | -
L-methionine:oxidized-thioredoxin S-oxidoreductase | H2O + L-Methionine + trdox ⇌ L-Methionine S-oxide + trdrd | cytosol | 1.8.4.13, 1.8.4.14 | AD017_RS25075 | -
5-Methyltetrahydrofolate:L-homocysteine S-methyltransferase | Homocysteine + 5-Methyltetrahydrofolate ⇌ L-Methionine + Tetrahydrofolate | cytosol | 2.1.1.13 | AD017_RS10930 and AD017_RS26460 | -
S-Adenosyl-L-homocysteine hydrolase | H2O + S-Adenosyl-homocysteine ⇌ Homocysteine + Adenosine | cytosol | 3.3.1.1 | AD017_RS18225 | -
O-acetyl-L-homoserine:hydrogen sulfide S-(3-amino-3-carboxypropyl)transferase | H2S + O-Acetyl-L-homoserine → Acetate + Homocysteine | cytosol | 2.5.1.49, 4.2.99.10 | AD017_RS05540 and AD017_RS02480 | -
O3-acetyl-L-serine:hydrogen-sulfide 2-amino-2-carboxyethyltransferase | H2S + O-Acetyl-L-serine → Acetate + L-Cysteine | cytosol | 2.5.1.47, 2.5.1.65 | (AD017_RS24050 and AD017_RS29425 and AD017_RS06365 and AD017_RS30015) or (AD017_RS07250 and AD017_RS07120) | -
L-Cysteine hydrogen-sulfide-lyase (deaminating; pyruvate-forming) | H2O + L-Cysteine → NH3 + Pyruvate + H+ + H2S | cytosol | 4.1.99.1, 4.4.1.1, 4.4.1.28 | AD017_RS09470 and AD017_RS19600 | -
O4-succinyl-L-homoserine:hydrogen sulfide S-(3-amino-3-carboxypropyl)transferase | H2S + O-Succinyl-L-homoserine → Succinate + Homocysteine | cytosol | 2.5.1.-, 2.5.1.48 | AD017_RS05540 and AD017_RS02480 | -

Genes: AD017_RS24050, AD017_RS29425, AD017_RS06365, AD017_RS30015, AD017_RS07250, AD017_RS07120, AD017_RS00225, AD017_RS05540, AD017_RS02480, AD017_RS15880, AD017_RS09470, AD017_RS19600, AD017_RS24670, AD017_RS25075, AD017_RS05535, AD017_RS21275, AD017_RS18065, AD017_RS01540, AD017_RS10930, AD017_RS26460, AD017_RS26315, AD017_RS14850, AD017_RS24530, AD017_RS18225

Subsystem: Cysteine and methionine metabolism